Organism: Xenorhabdus nematophila ATCC 19061. Proteins placed by automatic annotation (unreviewed entries).

Sub-pathway: L-cysteine from L-serine
Step 1 of 2: serine O-acetyltransferase (EC 2.3.1.30). Genes: cysE (XNC1_0140, D3VGD8)
  L-serine + acetyl-CoA = O-acetyl-L-serine + CoA [RHEA:24560]
Step 2 of 2: cysteine synthase (EC 2.5.1.47). Genes: cysK (XNC1_3211, D3VLD7), cysM (XNC1_3223, D3VLE9)
  O-acetyl-L-serine + hydrogen sulfide = L-cysteine + acetate [RHEA:14829]

Pathway: L-cysteine biosynthesis (amino-acid biosynthesis) in Xenorhabdus nematophila ATCC 19061.
